Organism: Iodidimonas gelatinilytica. Proteins placed by automatic annotation (unreviewed entries).

Sub-pathway: phosphatidylethanolamine from CDP-diacylglycerol
Step 2 of 2: phosphatidylserine decarboxylase (EC 4.1.1.65). Genes: psd (JCM17845_11490, A0A5A7N0E9)
  a 1,2-diacyl-sn-glycero-3-phospho-L-serine + H(+) = a 1,2-diacyl-sn-glycero-3-phosphoethanolamine + CO2 [RHEA:20828]

Pathway: phosphatidylethanolamine biosynthesis (phospholipid metabolism) in Iodidimonas gelatinilytica.
